Methylglyoxal degradation in Glaucomycena venus

Class: Secondary metabolite metabolism. Proteins placed by automatic annotation (unreviewed entries).

Sub-pathway: (R)-lactate from methylglyoxal
Step 1 of 2: lactoylglutathione lyase (EC 4.4.1.5). Genes: MVEN_00821600 (A0A8H6YFT7)
  (R)-S-lactoylglutathione = methylglyoxal + glutathione [RHEA:19069]
Step 2 of 2: hydroxyacylglutathione hydrolase (EC 3.1.2.6). Genes: MVEN_02093100 (A0A8H7CIG3)
  an S-(2-hydroxyacyl)glutathione + H2O = a 2-hydroxy carboxylate + glutathione + H(+) [RHEA:21864]
